Biosynthesis of siderophore group nonribosomal peptides - Mycobacterium lepraemurium
KEGG pathway mlp01053
Organism: Mycobacterium lepraemurium (Prokaryotes > Bacteria > Actinomycetota > Mycobacterium)
Derived from the reference map by orthology, which does not show that the pathway is active here.
Class: Metabolism > Metabolism of terpenoids and polyketides

## Reactions
Chorismate <=> Isochorismate (R01717, EC 5.4.4.2). Catalysed by isochorismate synthase: MLM_3324.
2,3-Dihydroxybenzoate => Enterochelin. 6 ATP + 3 2,3-Dihydroxybenzoate + 3 L-Serine <=> Enterochelin + 6 AMP + 6 Diphosphate (R07644, EC 6.3.2.14). Catalysed by enterobactin synthetase component D / holo-[acyl-carrier protein] synthase: MLM_1419.
Isochorismate => Salicylate. Isochorismate <=> Salicylate + Pyruvate (R06602, EC 4.2.99.21). Catalysed by salicylate synthetase: MLM_2716.

## Other genes on the map
/: holo-[acyl-carrier protein] synthase [EC:6.3.2.14 2.7.8.7]
MLM_2684: bifunctional salicyl-AMP ligase/salicyl-S-MbtB synthetase MbtA [K04787; EC 6.3.2.-]
MLM_2683: phenyloxazoline synthase MbtB [K04788]
MLM_2679: hypothetical protein [K04789]
MLM_2681: malonyl CoA-acyl carrier protein transacylase MbtC [K04790]
MLM_2680: polyketide synthetase MbtD [K04791]
MLM_2678: l-lysine 6-monooxygenase MbtG [K04793]
